One subsystem of EMBL GEMs Rheinheimera nanhaiensis E407 8, a genome-scale metabolic model of Rheinheimera nanhaiensis E407 8: 3 reactions and 3 genes.
The model file names no subsystems; reactions are grouped by the subsystem or pathway that their identifiers have in BiGG, VMH, KEGG or MetaCyc, so a group may be only a fragment of its pathway.

1. Glycine C acetyltransferase  irreversible, EC 2.3.1.37
   L-2-Amino-3-oxobutanoate + CoA → Acetyl-CoA + Glycine  (cytosol)
   Genes: WP_040551784.1

2. L-allo-Threonine Aldolase, EC 4.1.2.5
   L-Allo-threonine → Acetaldehyde + Glycine  (cytosol)
   Genes: WP_008222944.1 or WP_008224155.1

3. Threonine aldolase, EC 4.1.2.5
   L-Threonine → Acetaldehyde + Glycine  (cytosol)
   Genes: WP_008222944.1 or WP_008224155.1

Genes: WP_040551784.1, WP_008222944.1, WP_008224155.1

Subsystem: Glycine, serine, alanine, and threonine metabolism